Starch and sucrose metabolism - Jannaschia ovalis
KEGG pathway jov00500
Organism: Jannaschia ovalis (Prokaryotes > Bacteria > Alphaproteobacteria > Jannaschia)
Derived from the reference map by orthology, which does not show that the pathway is active here.
Only part of this genome's gene assignments is listed here.
Class: Metabolism > Carbohydrate metabolism

[Trehalose biosynthesis, D-glucose-1P => trehalose (module M00565, complete in this genome)]
1. D-Glucose 1-phosphate => ADP-glucose. ATP + D-Glucose 1-phosphate <=> Diphosphate + ADP-glucose (R00948, EC 2.7.7.27). Catalysed by glucose-1-phosphate adenylyltransferase: glgC (P8627_00245).
2. ADP-glucose => Amylose. ADP-glucose + Amylose <=> ADP + Amylose (R02421, EC 2.4.1.21). Catalysed by starch synthase: glgA (P8627_00250).
3. Amylose <=> Starch (R02110, EC 2.4.1.18). Catalysed by 1,4-alpha-glucan branching enzyme: glgB (P8627_08815).
4. Starch => Maltodextrin. Starch + n H2O <=> (n+1) Maltodextrin (R11261, EC 3.2.1.68). Catalysed by isoamylase: glgX (P8627_08820).
5. Maltodextrin <=> 1-alpha-D-[(1->4)-alpha-D-Glucosyl](n-1)-alpha-D-glucopyranoside (R01824, EC 5.4.99.15). Catalysed by (1->4)-alpha-D-glucan 1-alpha-D-glucosylmutase: treY (P8627_08835).
6. 1-alpha-D-[(1->4)-alpha-D-Glucosyl](n-1)-alpha-D-glucopyranoside => alpha,alpha-Trehalose. 1-alpha-D-[(1->4)-alpha-D-Glucosyl](n-1)-alpha-D-glucopyranoside + H2O <=> alpha,alpha-Trehalose + Maltodextrin (R11256, EC 3.2.1.141). Catalysed by maltooligosyltrehalose trehalohydrolase: treZ (P8627_08825).

[Further reactions]
  Starch => D-Glucose 1-phosphate. Starch + Orthophosphate <=> Amylose + D-Glucose 1-phosphate (R02111, EC 2.4.1.1). Catalysed by 4-alpha-glucanotransferase: malQ (P8627_08830).
  D-Glucose 1-phosphate <=> D-Glucose 6-phosphate (R08639, EC 5.4.2.2). Catalysed by phosphomannomutase / phosphoglucomutase: P8627_01555.
  D-Glucose 6-phosphate <=> D-Fructose 6-phosphate (R00771, EC 5.3.1.9). Catalysed by glucose-6-phosphate isomerase: pgi (P8627_14885).
  alpha,alpha'-Trehalose 6-phosphate => alpha,alpha-Trehalose. alpha,alpha'-Trehalose 6-phosphate + H2O <=> alpha,alpha-Trehalose + Orthophosphate (R02778, EC 3.1.3.12). Catalysed by trehalose 6-phosphate phosphatase: otsB (P8627_04130).
  Starch <=> Dextrin + Maltose (R02112, EC 3.2.1.1). Catalysed by maltose alpha-D-glucosyltransferase / alpha-amylase: treS (P8627_08810).
  Maltose <=> alpha,alpha-Trehalose (R01557, EC 5.4.99.16). Catalysed by maltose alpha-D-glucosyltransferase / alpha-amylase: treS.
  Maltose => D-Glucose + Amylose. Amylose + n D-Glucose <=> n Maltose (R05196, EC 2.4.1.25). Catalysed by 4-alpha-glucanotransferase: malQ.
  Maltodextrin => Maltose. Maltodextrin + H2O <=> Maltose (R11262, EC 3.2.1.1). Catalysed by maltose alpha-D-glucosyltransferase / alpha-amylase: treS.

[Modules complete in this genome]
  Trehalose biosynthesis, D-glucose-1P => trehalose (M00565)
  Glycogen biosynthesis, glucose-1P => glycogen/starch (M00854)
